palmitoyl ethanolamide biosynthesis in Ectocarpus crouaniorum
Subsystem of 16bestgem Ectocarpus crouaniorum 2c MALE, a genome-scale metabolic model of Ectocarpus crouaniorum. It holds 5 reactions and 43 genes.

- an N-palmitoyl-phosphatidylethanolamine + H2O -> palmitoyl ethanolamide + a phosphatidate + H+ in the cytosol. RXN-20516, encoded by E_crouaniorum_2c_M_contig5_14065_1 and E_crouaniorum_2c_M_contig3_9055_1.
- sn-glycerol 3-phosphate + palmitoyl-CoA -> 1-palmitoyl-sn-glycerol 3-phosphate + CoA in the cytosol. 3-glycerophosphate acyltransferase, encoded by (E_crouaniorum_2c_M_contig18_4028_1) or (E_crouaniorum_2c_M_contig46_13176_1) or (E_crouaniorum_2c_M_contig1_124_1) or (E_crouaniorum_2c_M_contig25_7676_1) or (E_crouaniorum_2c_M_contig26_7789_1) or (E_crouaniorum_2c_M_contig15_3080_1) or (E_crouaniorum_2c_M_contig5_14026_1) or (E_crouaniorum_2c_M_contig33_10167_1) or (E_crouaniorum_2c_M_contig12_1989_1) or (E_crouaniorum_2c_M_contig20_5739_1) or (E_crouaniorum_2c_M_contig20_5795_1) or (E_crouaniorum_2c_M_contig28_8292_1 and E_crouaniorum_2c_M_contig33_10167_1 and E_crouaniorum_2c_M_contig26_7789_1 and E_crouaniorum_2c_M_contig5_14026_1 and E_crouaniorum_2c_M_contig15_3080_1) or (E_crouaniorum_2c_M_contig13_2580_1).
- an acyl-CoA + 1-palmitoyl-sn-glycerol 3-phosphate -> a 1-palmitoyl-2-acyl-sn-glycerol 3-phosphate + CoA in the cytosol. RXN-20565, encoded by (E_crouaniorum_2c_M_contig11_1808_1) or (E_crouaniorum_2c_M_contig28_8340_1) or (E_crouaniorum_2c_M_contig7_16234_1) or (E_crouaniorum_2c_M_contig22_6502_1) or (E_crouaniorum_2c_M_contig33_10132_1) or (E_crouaniorum_2c_M_contig11_1448_1) or (E_crouaniorum_2c_M_contig1_473_1) or (E_crouaniorum_2c_M_contig46_13221_1) or (E_crouaniorum_2c_M_contig19_4592_1) or (E_crouaniorum_2c_M_contig19_4604_1) or (E_crouaniorum_2c_M_contig10_949_1) or (E_crouaniorum_2c_M_contig16_3531_1) or (E_crouaniorum_2c_M_contig35_10780_1) or (E_crouaniorum_2c_M_contig21_6111_1) or (E_crouaniorum_2c_M_contig2_5497_1) or (E_crouaniorum_2c_M_contig6_15680_1) or (E_crouaniorum_2c_M_contig46_13221_1 and E_crouaniorum_2c_M_contig16_3531_1).
- a 1-palmitoyl-2-acyl-sn-glycerol 3-phosphate + H2O -> a 1-palmitoyl-2-acyl-sn-glycerol + phosphate in the cytosol. RXN-20566, encoded by (E_crouaniorum_2c_M_contig1_885_1) or (E_crouaniorum_2c_M_contig5_14264_1) or (E_crouaniorum_2c_M_contig27_8068_1) or (E_crouaniorum_2c_M_contig16_3398_1) or (E_crouaniorum_2c_M_contig1_316_1) or (E_crouaniorum_2c_M_contig1_885_1 and E_crouaniorum_2c_M_contig6_15303_1) or (E_crouaniorum_2c_M_contig6_15303_1) or (E_crouaniorum_2c_M_contig6_15395_1).
- CDP-choline + a 1-palmitoyl-2-acyl-sn-glycerol -> a 1-palmitoyl-2-acyl-sn-glycero-3-phosphocholine + CMP + H+ in the cytosol. diacylglycerol cholinephosphotransferase, encoded by (E_crouaniorum_2c_M_contig9_17375_1) or (E_crouaniorum_2c_M_contig56_14994_1) or (E_crouaniorum_2c_M_contig21_6271_1) or (E_crouaniorum_2c_M_contig25_7614_1) or (E_crouaniorum_2c_M_contig18_4207_1).